DTTP biosynthesis in Haematobacter genomosp. 1

Class: Pyrimidine metabolism. Proteins placed by automatic annotation (unreviewed entries).

Member: thymidylate synthase (FAD) (EC 2.1.1.148). Genes: thyX (CDV49_14655, A0A212A8Q4)
  dUMP + (6R)-5,10-methylene-5,6,7,8-tetrahydrofolate + NADPH + H(+) = dTMP + (6S)-5,6,7,8-tetrahydrofolate + NADP(+) [RHEA:29043]
